Isopentenyl diphosphate biosynthesis via DXP pathway in Physcomitrium patens

Class: Isoprenoid biosynthesis. Proteins placed by automatic annotation (unreviewed entries).

Sub-pathway: isopentenyl diphosphate from 1-deoxy-D-xylulose 5-phosphate
Step 1 of 6: 1-deoxy-D-xylulose-5-phosphate reductoisomerase (EC 1.1.1.267). Genes: LOC112276996 (A0A2K1IG20), LOC112285992 (A0A2K1K6W9)
  2-C-methyl-D-erythritol 4-phosphate + NADP(+) = 1-deoxy-D-xylulose 5-phosphate + NADPH + H(+) [RHEA:13717]
Step 4 of 6: 2-C-methyl-D-erythritol 2,4-cyclodiphosphate synthase (EC 4.6.1.12). Genes: LOC112280433 (A0A2K1KV37)
  4-CDP-2-C-methyl-D-erythritol 2-phosphate = 2-C-methyl-D-erythritol 2,4-cyclic diphosphate + CMP [RHEA:23864]

Not placed at a step:
Other members. Genes: LOC112287125 (A9SL61), LOC112292781 (A0A2K1JBI5)
